Organism: Citricoccus muralis P2, genome GCF_029637705.1 (Actinomycetota); 8 of 11 orthologous groups of one pathway present.

- Cdd, Cytidine deaminase (COG0295; EC 3.5.4.5): P8192_RS04370 (WP_278158769.1, 150 aa)
  (1) cytidine + H2O + H(+) = uridine + NH4(+). (2) 2'-deoxycytidine + H2O + H(+) = 2'-deoxyuridine + NH4(+)
- SsnA, Cytosine deaminase (COG0402; EC 3.5.4.1): P8192_RS13595 (WP_278157537.1, 512 aa)
  cytosine + H2O + H(+) = uracil + NH4(+)
- Upp, Uracil phosphoribosyltransferase (COG0035; EC 2.4.2.9): P8192_RS03350 (WP_270106128.1, 211 aa)
  UMP + diphosphate = 5-phospho-alpha-D-ribose 1-diphosphate + uracil
- PyrR, Uracil phosphoribosyltransferase (COG2065; EC 2.4.2.9): P8192_RS08300 (WP_278159771.1, 192 aa)
  UMP + diphosphate = 5-phospho-alpha-D-ribose 1-diphosphate + uracil
- Udk, Uridine kinase (COG0572; EC 2.7.1.48): P8192_RS11740 (WP_278157222.1, 225 aa)
  (1) uridine + ATP = UMP + ADP + H(+). (2) cytidine + ATP = CMP + ADP + H(+)
- DeoA, Thymidine phosphorylase (COG0213; EC 2.4.2.4): P8192_RS04375 (WP_278158771.1, 429 aa)
  thymidine + phosphate = 2-deoxy-alpha-D-ribose 1-phosphate + thymine
- NrdB, Ribonucleotide reductase beta subunit (COG0208; EC 1.17.4.1): P8192_RS07215 (WP_270105353.1, 326 aa)
  a 2'-deoxyribonucleoside 5'-diphosphate + [thioredoxin]-disulfide + H2O = a ribonucleoside 5'-diphosphate + [thioredoxin]-dithiol
- NrdA, Ribonucleotide reductase alpha subunit (COG0209; EC 1.17.4.1): P8192_RS07210 (WP_278159758.1, 725 aa)
  a 2'-deoxyribonucleoside 5'-diphosphate + [thioredoxin]-disulfide + H2O = a ribonucleoside 5'-diphosphate + [thioredoxin]-dithiol
Not found in this genome: Tdk (COG1435), Udp (COG2820), URH1 (COG1957)

Pathway or system: Pyrimidine salvage.
